Path2Models BMID000000141354: Steroid hormone biosynthesis
Organism: Drosophila pseudoobscura pseudoobscura
8 reactions and 3 genes.
The model assigns no subsystems; reactions are grouped by the KEGG pathway of their KEGG reaction, so a group may be only a fragment of its pathway. Arrows are two-way because the pipeline did not curate directions.

1. 3'-Phosphoadenylylsulfate:estrone 3-sulfotransferase (MNXR1918_i), EC 2.8.2.15, 2.8.2.4
   H(+) + estrone 3-sulfate + adenosine 3',5'-bisphosphate ⇌ estrone + 3'-phosphoadenosine-5'-phosphosulfate  (intracellular)
   Genes: Dpse_GA14114
   KEGG R02350

2. Estradiol-17beta:NAD+ 17-oxidoreductase (MNXR3033_i), EC 1.1.1.51, 1.1.1.62
   H(+) + NADH(2-) + estrone ⇌ 17beta-estradiol + NAD(+)  (intracellular)
   Genes: Dpse_GA12987
   KEGG R02352

3. Estradiol-17beta:NADP+ 17-oxidoreductase (MNXR3028_i), EC 1.1.1.51, 1.1.1.62
   H(+) + estrone + NADPH ⇌ 17beta-estradiol + NADP(+)  (intracellular)
   Genes: Dpse_GA12987
   KEGG R02353

4. Estriol:NADP+ 17-oxidoreductase (MNXR5485_i), EC 1.1.1.62
   H(+) + 16alpha-hydroxyestrone + NADPH ⇌ estriol + NADP(+)  (intracellular)
   Genes: Dpse_GA12987
   KEGG R04682

5. Estriol:NAD+ 17-oxidoreductase (MNXR5586_i), EC 1.1.1.62
   H(+) + NADH(2-) + 16alpha-hydroxyestrone ⇌ estriol + NAD(+)  (intracellular)
   Genes: Dpse_GA12987
   KEGG R04681

6. 17alpha-Hydroxypregnenolone:NAD+ 3-oxidoreductase (MNXR3039_i), EC 1.1.1.145, 5.3.3.1
   H(+) + NADH(2-) + 17alpha-hydroxyprogesterone ⇌ 17alpha-hydroxypregnenolone + NAD(+)  (intracellular)
   Genes: Dpse_GA20545
   KEGG R03327

7. 3beta-Hydroxyandrost-5-en-17-one:NAD+ 3-oxidoreductase/delta5-delta-4 isomerase (MNXR3038_i), EC 1.1.1.145, 5.3.3.1
   H(+) + NADH(2-) + androstenedione ⇌ dehydroepiandrosterone + NAD(+)  (intracellular)
   Genes: Dpse_GA20545
   KEGG R01837

8. Pregnenolone:NAD+ 3-oxidoreductase (MNXR3037_i), EC 1.1.1.145, 1.1.1.51, 5.3.3.1
   H(+) + NADH(2-) + progesterone ⇌ pregnenolone + NAD(+)  (intracellular)
   Genes: Dpse_GA20545
   KEGG R02216